# Protein biosynthesis > translation elongation > diphthamide-modification of eEF2

Organism: Arabidopsis thaliana
Source: MapMan bin assignment (Mercator4 X4, Ensembl Plants 39)

Protein biosynthesis > translation elongation > diphthamide-modification of eEF2 > DPH1 diphthamide synthesis protein (1):
AT5G62030

Protein biosynthesis > translation elongation > diphthamide-modification of eEF2 > DPH2 diphthamide synthesis protein (1):
- AT3G59630 (diphthamide synthesis DPH2 family protein)

Protein biosynthesis > translation elongation > diphthamide-modification of eEF2 > DPH3 diphthamide synthesis chaperone (2):
- AT3G11800 (Expp1 protein)
- AT2G15910 (CSL zinc finger domain-containing protein)

Protein biosynthesis > translation elongation > diphthamide-modification of eEF2 > DPH4 diphthamide synthesis co-chaperone (1):
- AT4G10130 (DNAJ heat shock N-terminal domain-containing protein)

Protein biosynthesis > translation elongation > diphthamide-modification of eEF2 > DPH5 diphthine methyl ester synthase (1):
- AT4G31790 (Tetrapyrrole (Corrin/Porphyrin) Methylase)

Protein biosynthesis > translation elongation > diphthamide-modification of eEF2 > DPH6 diphthamide synthetase (1):
- AT3G04480 (endoribonuclease)

Protein biosynthesis > translation elongation > diphthamide-modification of eEF2 > DPH7 diphthine amidation accessory protein (1):
- AT5G63010 (Transducin/WD40 repeat-like superfamily protein)

Identifier: 17.4.4
Parent bin: Protein biosynthesis > translation elongation
Child terms with annotated genes: Protein biosynthesis > translation elongation > diphthamide-modification of eEF2 > DPH1 diphthamide synthesis protein (1); Protein biosynthesis > translation elongation > diphthamide-modification of eEF2 > DPH2 diphthamide synthesis protein (1); Protein biosynthesis > translation elongation > diphthamide-modification of eEF2 > DPH3 diphthamide synthesis chaperone (2); Protein biosynthesis > translation elongation > diphthamide-modification of eEF2 > DPH4 diphthamide synthesis co-chaperone (1); Protein biosynthesis > translation elongation > diphthamide-modification of eEF2 > DPH5 diphthine methyl ester synthase (1); Protein biosynthesis > translation elongation > diphthamide-modification of eEF2 > DPH6 diphthamide synthetase (1); Protein biosynthesis > translation elongation > diphthamide-modification of eEF2 > DPH7 diphthine amidation accessory protein (1)
